Organism: Silvimonas soli 17-6, genome GCF_030035605.1 (Betaproteobacteria); 5 of 6 orthologous groups of one pathway present.

- GlnA, Glutamine synthetase (COG0174; EC 6.3.1.2): N7220_RS13180 (WP_283147985.1, 469 aa), N7220_RS17440 (WP_283148797.1, 444 aa)
  L-glutamate + NH4(+) + ATP = L-glutamine + ADP + phosphate + H(+)
- GltB1, Glutamate synthase domain 1 (COG0067; EC 1.4.1.13): N7220_RS14150 (WP_283148175.1, 1483 aa), N7220_RS14675 (WP_283148265.1, 1543 aa)
  2 L-glutamate + NADP(+) = L-glutamine + 2-oxoglutarate + NADPH + H(+)
- GltB2, Glutamate synthase domain 2 (COG0069; EC 1.4.1.13): N7220_RS14150 (WP_283148175.1, 1483 aa), N7220_RS14675 (WP_283148265.1, 1543 aa)
  2 L-glutamate + NADP(+) = L-glutamine + 2-oxoglutarate + NADPH + H(+)
- GltB3, Glutamate synthase domain 3 (COG0070; EC 1.4.1.13): N7220_RS14150 (WP_283148175.1, 1483 aa), N7220_RS14675 (WP_283148265.1, 1543 aa)
  2 L-glutamate + NADP(+) = L-glutamine + 2-oxoglutarate + NADPH + H(+)
- GltD, NADPH-dependent glutamate synthase small chain (COG0493; EC 1.4.1.13): N7220_RS14155 (WP_283148176.1, 470 aa), N7220_RS14680 (WP_283148266.1, 488 aa), N7220_RS16905 (WP_283148693.1, 672 aa)
  2 L-glutamate + NADP(+) = L-glutamine + 2-oxoglutarate + NADPH + H(+)
Not found in this genome: GdhA (COG0334)

Pathway or system: Glutamine biosynthesis.
